Biotin metabolism - Carnobacterium antarcticum
KEGG pathway carc00780
Organism: Carnobacterium antarcticum (Prokaryotes > Bacteria > Bacilli > Carnobacterium)
Genes are placed on KEGG's reference pathway by orthology. The organism may not use every step.
Class: Metabolism > Metabolism of cofactors and vitamins

Biotin (vitamin H or vitamin B7) is the essential cofactor of biotin-dependent carboxylases, such as pyruvate carboxylase and acetyl-CoA carboxylase. Mammals cannot synthesize biotin, while in bacteria, fungi, and plants it is synthesized from pimelate thioester through different pathways. In E. coli and many organisms, pimelate thioester is derived from malonyl-ACP. The pathway starts with the methylation to malonyl-ACP methyl ester, followed by the fatty acid chain elongation cycle to form pimeloyl-ACP methyl ester, which is then demethylated to form pimeloyl-ACP. Pimeloyl-ACP is converted to biotin through the final four steps in the biotin bicyclic ring assembly, which are conserved among biotin-producing organisms. In B. subtilis, biotin is derived from pimeloyl-ACP formed by oxidative cleavage of long-chain acyl-ACPs. Some bacteria synthesize biotin from pimeloyl-CoA derived from pimelate. Biotin is covalently attached to biotin-dependent carboxylase by biotin protein ligase, also known as holocarboxylase synthase in mammals, to form an active holocarboxylase. After degradation of the biotinylated carboxylase into biocytin, it is further degraded by biotinidase to release free biotin, which is recycled in holocarboxylase synthesis. Biotin is catabolized by beta-oxidation of the valeric acid side chain or oxidation of sulfur in the heterocyclic ring.

## Pimeloyl-ACP biosynthesis, BioC-BioH pathway, malonyl-ACP => pimeloyl-ACP (module M00572, partly present)
1. Malonyl-[acyl-carrier protein] => Malonyl-[acp] methyl ester. Reaction R09543. No gene is listed for this step.
2. Malonyl-[acp] methyl ester => 3-Ketoglutaryl-[acp] methyl ester. Malonyl-[acp] methyl ester + Malonyl-[acyl-carrier protein] <=> 3-Ketoglutaryl-[acp] methyl ester + CO2 + Acyl-carrier protein (R10115, EC 2.3.1.179). Catalysed by 3-oxoacyl-[acyl-carrier-protein] synthase II: NY10_476.
3. 3-Ketoglutaryl-[acp] methyl ester => 3-Hydroxyglutaryl-[acp] methyl ester. 3-Ketoglutaryl-[acp] methyl ester + NADPH + H+ <=> 3-Hydroxyglutaryl-[acp] methyl ester + NADP+ (R10116, EC 1.1.1.100). Catalysed by 3-oxoacyl-[acyl-carrier protein] reductase: NY10_2383, NY10_475.
4. 3-Hydroxyglutaryl-[acp] methyl ester => Enoylglutaryl-[acp] methyl ester. 3-Hydroxyglutaryl-[acp] methyl ester <=> Enoylglutaryl-[acp] methyl ester + H2O (R10117, EC 4.2.1.59). Catalysed by 3-hydroxyacyl-[acyl-carrier-protein] dehydratase: NY10_478.
5. Enoylglutaryl-[acp] methyl ester => Glutaryl-[acp] methyl ester. Reaction R10118. No gene is listed for this step.
6. Glutaryl-[acp] methyl ester => 3-Ketopimeloyl-[acp] methyl ester. Glutaryl-[acp] methyl ester + Malonyl-[acyl-carrier protein] <=> 3-Ketopimeloyl-[acp] methyl ester + CO2 + Acyl-carrier protein (R10119, EC 2.3.1.179). Catalysed by 3-oxoacyl-[acyl-carrier-protein] synthase II: NY10_476.
7. 3-Ketopimeloyl-[acp] methyl ester => 3-Hydroxypimeloyl-[acp] methyl ester. 3-Ketopimeloyl-[acp] methyl ester + NADPH + H+ <=> 3-Hydroxypimeloyl-[acp] methyl ester + NADP+ (R10120, EC 1.1.1.100). Catalysed by 3-oxoacyl-[acyl-carrier protein] reductase: NY10_2383, NY10_475.
8. 3-Hydroxypimeloyl-[acp] methyl ester => Enoylpimeloyl-[acp] methyl ester. 3-Hydroxypimeloyl-[acp] methyl ester <=> Enoylpimeloyl-[acp] methyl ester + H2O (R10121, EC 4.2.1.59). Catalysed by 3-hydroxyacyl-[acyl-carrier-protein] dehydratase: NY10_478.
9. Enoylpimeloyl-[acp] methyl ester => Pimeloyl-[acyl-carrier protein] methyl ester. Reaction R10122. No gene is listed for this step.
10. Pimeloyl-[acyl-carrier protein] methyl ester => Pimeloyl-[acyl-carrier protein]. Reaction R09725. No gene is listed for this step.

## Further reactions
- Biotin => Biotinyl-5'-AMP. ATP + Biotin <=> Diphosphate + Biotinyl-5'-AMP (R01074, EC 6.3.4.15). Catalysed by BirA family transcriptional regulator, biotin operon repressor / biotin---[acetyl-CoA-carboxylase] ligase: NY10_2043.
- Biotinyl-5'-AMP => Holo-[carboxylase]. Biotinyl-5'-AMP + Apo-[carboxylase] <=> AMP + Holo-[carboxylase] (R05145, EC 6.3.4.15). Catalysed by BirA family transcriptional regulator, biotin operon repressor / biotin---[acetyl-CoA-carboxylase] ligase: NY10_2043.
